Organism: Teladorsagia circumcincta. Proteins placed by automatic annotation (unreviewed entries).

Other members. Genes: TELCIR_18009 (A0A2G9TR50)

Pathway: IMP biosynthesis via salvage pathway (purine metabolism) in Teladorsagia circumcincta.
